Pyridoxine 5'-phosphate biosynthesis in Campylobacter devanensis

Class: Cofactor biosynthesis. Proteins placed by automatic annotation (unreviewed entries).

Sub-pathway: pyridoxine 5'-phosphate from D-erythrose 4-phosphate
Step 3 of 5: phosphoserine transaminase (EC 2.6.1.52). Genes: serC (CIGN_1260, A0A1X9STC1)
  O-phospho-L-serine + 2-oxoglutarate = 3-phosphooxypyruvate + L-glutamate [RHEA:14329]
  4-(phosphooxy)-L-threonine + 2-oxoglutarate = (R)-3-hydroxy-2-oxo-4-phosphooxybutanoate + L-glutamate [RHEA:16573]
Step 4 of 5: 4-hydroxythreonine-4-phosphate dehydrogenase (EC 1.1.1.262). Genes: pdxA (CIGN_0634, A0A1X9SRT0)
  4-(phosphooxy)-L-threonine + NAD(+) = 3-amino-2-oxopropyl phosphate + CO2 + NADH [RHEA:32275]
Step 5 of 5: pyridoxine 5'-phosphate synthase (EC 2.6.99.2). Genes: pdxJ (CIGN_0633, A0A1X9SRP8)
  3-amino-2-oxopropyl phosphate + 1-deoxy-D-xylulose 5-phosphate = pyridoxine 5'-phosphate + phosphate + 2 H2O + H(+) [RHEA:15265]
